Organism: Homo sapiens
Evidence: text mining, prediction, high-throughput screens or automatic expansion of pathway diagrams; not curated as such by hand

Text-mined or predicted regulation:
Transcription factors without a cited paper, each regulates transcription of [this gene product]: CTCF, EGR1, ZNF263 [PAZAR, DoRothEA confidence D]

Intercellular roles and location: cell surface, ecm, extracellular, plasma membrane, secreted

Target: IGLV1-36
Identifier: A0A0B4J1U3
Protein name: Immunoglobulin lambda variable 1-36